Organism: Prasinoderma coloniale
Source: MapMan bin assignment (PLAZA 5.0)

Genes assigned to this bin (1):
- PRCOL_00007041

MapMan bin: Photosynthesis > photorespiration > glycine decarboxylase complex > aminomethyltransferase component T-protein
Identifier: 1.3.4.2
Parent bin: Photosynthesis > photorespiration > glycine decarboxylase complex
